# amino acid metabolism > synthesis > aspartate family > methionine

Organism: Eucalyptus grandis
Source: MapMan bin assignment (MapMan 3, Phytozome 201)

Genes assigned to this bin (1):
- o-succinylhomoserine

Identifier: 13.1.3.4.1001
Parent bin: amino acid metabolism > synthesis > aspartate family > methionine
